A KEGG organism pathway
Organism: Paenibacillus albicereus (Prokaryotes > Bacteria > Bacilli > Paenibacillus)
The steps and any description are KEGG's general ones. This genome's genes are matched to them by orthology.

[Reactions]
* Succinate + Quinone => Fumarate + Hydroquinone. Quinone + Succinate <=> Hydroquinone + Fumarate (R02164, EC 1.3.5.1). Catalysed by succinate dehydrogenase flavoprotein subunit: sdhA (HGI30_17740); succinate dehydrogenase iron-sulfur subunit: sdhB (HGI30_17735); succinate dehydrogenase cytochrome b subunit: HGI30_17745.

[Other genes on the map]
* HGI30_17950: NAD(P)/FAD-dependent oxidoreductase [K03885; EC 1.6.5.9]
* HGI30_18065: NAD(P)/FAD-dependent oxidoreductase [K03885; EC 1.6.5.9]
* HGI30_22060: NAD(P)/FAD-dependent oxidoreductase [K03885; EC 1.6.5.9]
* HGI30_10225: ubiquinol-cytochrome c reductase iron-sulfur subunit [K03886; EC 7.1.1.8]
* HGI30_10230: cytochrome b6 [K03887; EC 7.1.1.8]
* HGI30_10235: c-type cytochrome [K03888; EC 7.1.1.8]
* cyoE (HGI30_18195): protoheme IX farnesyltransferase [K02257; EC 2.5.1.141]
* cyoD (HGI30_10865): cytochrome o ubiquinol oxidase subunit IV [K02300]
* HGI30_04745: cytochrome C oxidase subunit IV [K02277; EC 7.1.1.9]
* HGI30_04740: cytochrome (ubi)quinol oxidase subunit III [K02276; EC 7.1.1.9]
* ctaD (HGI30_04735): cytochrome c oxidase subunit I [K02274; EC 7.1.1.9]
* coxB (HGI30_04730): cytochrome c oxidase subunit II [K02275; EC 7.1.1.9]
* HGI30_07200: cytochrome C oxidase subunit II [K02275; EC 7.1.1.9]
* HGI30_08235: cytochrome C oxidase subunit II [K02275; EC 7.1.1.9]
* HGI30_18095: heme A synthase [K02259; EC 1.17.99.9]
* HGI30_10860: cytochrome o ubiquinol oxidase subunit III [K02828; EC 7.1.1.5]
* HGI30_10855: cytochrome ubiquinol oxidase subunit I [K02827; EC 7.1.1.5]
* qoxA (HGI30_10850): cytochrome aa3 quinol oxidase subunit II [K02297; EC 7.1.1.3]
* HGI30_03485: cytochrome ubiquinol oxidase subunit I [K00425; EC 7.1.1.7]
* HGI30_17230: cytochrome ubiquinol oxidase subunit I [K00425; EC 7.1.1.7]
* HGI30_03490: hypothetical protein [K00426; EC 7.1.1.7]
* HGI30_17225: cytochrome d ubiquinol oxidase subunit II [K00426; EC 7.1.1.7]
* HGI30_21375: F0F1 ATP synthase subunit alpha [K02111; EC 7.1.2.2, 7.2.2.1]
* atpD (HGI30_21365): F0F1 ATP synthase subunit beta [K02112; EC 7.1.2.2, 7.2.2.1]
* atpG (HGI30_21370): ATP synthase F1 subunit gamma [K02115]
* HGI30_21380: F0F1 ATP synthase subunit delta [K02113]
* HGI30_21360: F0F1 ATP synthase subunit epsilon [K02114]
* atpB (HGI30_21395): F0F1 ATP synthase subunit A [K02108]
* atpF (HGI30_21385): F0F1 ATP synthase subunit B [K02109]
* atpE (HGI30_21390): F0F1 ATP synthase subunit C [K02110]
* HGI30_04110: manganese-dependent inorganic pyrophosphatase [K15986; EC 3.6.1.1]
* HGI30_01355: HAD-IA family hydrolase [K06019; EC 3.6.1.1]
* ppk1 (HGI30_16415): polyphosphate kinase 1 [K00937; EC 2.7.4.1]

Name of this pathway: Oxidative phosphorylation - Paenibacillus albicereus
KEGG pathway palr00190
Class: Metabolism > Energy metabolism

[Modules complete in this genome]
* Cytochrome bc1 complex respiratory unit (M00151)
* Cytochrome c oxidase, prokaryotes (M00155)
* F-type ATPase, prokaryotes and chloroplasts (M00157)
